DUMP biosynthesis in Frateuria terrea

Class: Pyrimidine metabolism. Proteins placed by automatic annotation (unreviewed entries).

Sub-pathway: dUMP from dCTP (dUTP route)
Step 1 of 2: dCTP deaminase (EC 3.5.4.13). Genes: dcd (SAMN04487997_0426, A0A1H6Q7F0)
  dCTP + H2O + H(+) = dUTP + NH4(+) [RHEA:22680]
Step 2 of 2: dUTP diphosphatase (EC 3.6.1.23). Genes: dut (SAMN04487997_1645, A0A1H6T3W9)
  dUTP + H2O = dUMP + diphosphate + H(+) [RHEA:10248]
